Organism: Drosophila melanogaster

Inferred computationally, by protein orthology, from the curated human pathway; names of forms and residue numbers follow that pathway's proteins.

Steps (the source gives no order):

Step 1. SLCOs, SLC16A2 transport T3,T4 from extracellular region to cytosol
Reaction: T3,T4 [extracellular region] => T3,T4 [cytosol]
Catalysed by: SLCOs, SLC16A2 dimer [plasma membrane], thyroid hormone transmembrane transporter activity
Where:
  T3,T4 = any of T3, T4
  T3 = 3,3',5-triiodo-L-thyronine zwitterion
  T4 = L-thyroxine zwitterion
  SLCOs, SLC16A2 dimer = any of Oatp30B(1-691), Oatp26F(1-722), SLC16A2 dimer
  SLC16A2 dimer = complex of 2 Homologues of SLC16A2
  Homologues of SLC16A2 = any of kar(2-539), GH25970 (CG10019)(2-539)
References, PMID: 10601278, 19797118, 10358072, 11316767, 30343886, 25527620, 12351693

Step 2. PGT transports prostaglandins
Reaction: PGT substrates [extracellular region] => PGT substrates [cytosol]
Catalysed by: Oatp30B(1-643) [plasma membrane], prostaglandin transmembrane transporter activity
Where:
  PGT substrates = any of PGD2, PGE1, PGE2, PGF2a
  PGD2 = prostaglandin D2(1-)
  PGE1 = prostaglandin E1
  PGE2 = prostaglandin E2(1-)
  PGF2a = prostaglandin F2alpha(1-)
References, PMID: 8787677

Step 3. SLCO4C1 mediates the transport of digoxin
Reaction: DIGX [extracellular region] => DIGX [cytosol]
Catalysed by: Homologues of SLCO4C1 [plasma membrane], secondary active transmembrane transporter activity
Where:
  DIGX = digoxin
  Homologues of SLCO4C1 = any of Oatp26F(1-724), Oatp33Eb, Oatp33Ea, Oatp74D, Oatp58Dc, Oatp58Db, Oatp58Da
References, PMID: 14993604

Step 4. SLCO1A2 transports
Reaction: bile salts and acids [extracellular region] => bile salts and acids [cytosol]
Catalysed by: Oatp30B(1-670) [plasma membrane], bile acid transmembrane transporter activity
Where:
  bile salts and acids = any of CCA, GCCA, TCCA, CDCA, GCDCA, TCDCA
  CCA = cholate
  GCCA = glycocholate
  TCCA = taurocholate
  CDCA = chenodeoxycholate
  GCDCA = glycochenodeoxycholate
  TCDCA = taurochenodeoxycholate
References, PMID: 7557095, 12663868, 14699511
Follows, from another pathway: Efflux of bile salts from enterocytes to portal system by MRP3
Leads on, in another pathway, to: Cytosolic cholate and chenodeoxycholate are conjugated with Coenzyme A (SLC27A5 BACS)

Step 5. SLCO1B3 transports ALB:(GCCA, TCCA) from extracellular region to cytosol
Reaction: GCCA, TCCA [extracellular region] => GCCA, TCCA [cytosol]
Catalysed by: Oatp30B(1-702) [plasma membrane], bile acid transmembrane transporter activity
Where:
  GCCA, TCCA = any of GCCA, TCCA
References, PMID: 12663868, 11159893, 14699511
Follows, from another pathway: Efflux of bile salts from enterocytes to portal system by MRP3

Step 6. SLCO1B1 transports T3,T4 from extracellular region to cytosol
Reaction: T3,T4 [extracellular region] => T3,T4 [cytosol]
Catalysed by: Oatp30B(1-691) [plasma membrane], thyroid hormone transmembrane transporter activity
References, PMID: 10601278, 10358072, 11316767

Step 7. Transport (influx) of glycocholate and taurocholate by OATP-C
Reaction: GCCA, TCCA [extracellular region] => GCCA, TCCA [cytosol]
Catalysed by: Oatp30B(1-691) [plasma membrane], bile acid transmembrane transporter activity
References, PMID: 10601278, 12663868, 10358072, 11159893, 14699511
Follows, from another pathway: Efflux of bile salts from enterocytes to portal system by MRP3

Step 8. SLCO2B1 has a narrow substrate specificity
Reaction: SLCO2B1 substrates [extracellular region] => SLCO2B1 substrates [cytosol]
Catalysed by: Oatp30B(1-709) [plasma membrane], secondary active transmembrane transporter activity
Where:
  SLCO2B1 substrates = any of E1S, BSP, DHEA-SO4
  E1S = estrone 3-sulfate(1-)
  BSP = bromosulfophthalein
  DHEA-SO4 = dehydroepiandrosterone sulfate(1-)
References, PMID: 11159893

Participating genes (10): CG10019, Oatp26F, Oatp30B, Oatp33Ea, Oatp33Eb, Oatp58Da, Oatp58Db, Oatp58Dc, Oatp74D, kar

These steps make up the pathway: Transport of organic anions
Reactome R-DME-879518; GO: sodium-independent organic anion transport (GO:0043252)

Part of: SLC-mediated transport of organic anions

References, PMID: 14579113